One subsystem of EMBL GEMs Aliivibrio wodanis, a genome-scale metabolic model of Aliivibrio wodanis: 191 reactions and 5 genes.
The model file names no subsystems; reactions are grouped by the subsystem or pathway that their identifiers have in BiGG, VMH, KEGG or MetaCyc, so a group may be only a fragment of its pathway.

1. 23cAMP transport via diffusion (extracellular to periplasm)
   2',3'-Cyclic AMP [extracellular space] ⇌ 2',3'-Cyclic AMP [periplasm]
   Genes: AWOD_RS02440

2. 23cCMP transport via diffusion (extracellular to periplasm)
   2',3'-Cyclic CMP [extracellular space] ⇌ 2',3'-Cyclic CMP [periplasm]
   Genes: AWOD_RS02440

3. 23cGMP transport via diffusion (extracellular to periplasm)
   2',3'-Cyclic GMP [extracellular space] ⇌ 2',3'-Cyclic GMP [periplasm]
   Genes: AWOD_RS02440

4. 23cUMP transport via diffusion (extracellular to periplasm)
   2',3'-Cyclic UMP [extracellular space] ⇌ 2',3'-Cyclic UMP [periplasm]
   Genes: AWOD_RS02440

5. Dihydroxyphenylacetaldehyde transport via diffusion (extracellular to periplasm)
   3,4-Dihydroxyphenylacetaldehyde [extracellular space] ⇌ 3,4-Dihydroxyphenylacetaldehyde [periplasm]
   Genes: AWOD_RS02440

6. 3AMP transport via diffusion (extracellular to periplasm)
   3'-AMP [extracellular space] ⇌ 3'-AMP [periplasm]
   Genes: AWOD_RS02440

7. 3CMP transport via diffusion (extracellular to periplasm)
   3'-cmp [extracellular space] ⇌ 3'-cmp [periplasm]
   Genes: AWOD_RS02440

8. 3GMP transport via diffusion (extracellular to periplasm)
   3'-GMP [extracellular space] ⇌ 3'-GMP [periplasm]
   Genes: AWOD_RS02440

9. LalaDgluMdap (tripeptide) transport via diffusion (extracellular to periplasm)
   L-alanine-D-glutamate-meso-2,6-diaminoheptanedioate [extracellular space] ⇌ L-alanine-D-glutamate-meso-2,6-diaminoheptanedioate [periplasm]
   Genes: AWOD_RS02440

10. 3UMP transport via diffusion (extracellular to periplasm)
   3'-UMP [extracellular space] ⇌ 3'-UMP [periplasm]
   Genes: AWOD_RS02440

11. LalaDgluMdapDala (pentapeptide) transport via diffusion (extracellular to periplasm)
   L-alanine-D-glutamate-meso-2,6-diaminoheptanedioate-D-alanine [extracellular space] ⇌ L-alanine-D-glutamate-meso-2,6-diaminoheptanedioate-D-alanine [periplasm]
   Genes: AWOD_RS02440

12. 4-aminobutyrate transport via diffusion (extracellular to periplasm)
   4-Aminobutanoate [extracellular space] ⇌ 4-Aminobutanoate [periplasm]
   Genes: AWOD_RS02440

13. Acetaldehyde transport via diffusion (extracellular to periplasm)
   Acetaldehyde [extracellular space] ⇌ Acetaldehyde [periplasm]
   Genes: AWOD_RS02440

14. N-acetyl-D-galactosamine 1-phosphate transport via diffusion (extracellular to periplasm)
   N-Acetyl-D-galactosamine 1-phosphate [extracellular space] ⇌ N-Acetyl-D-galactosamine 1-phosphate [periplasm]
   Genes: AWOD_RS02440

15. N-acetyl-D-glucosamine 1-phosphate transport via diffusion (extracellular to periplasm)
   N-Acetyl-D-glucosamine 1-phosphate [extracellular space] ⇌ N-Acetyl-D-glucosamine 1-phosphate [periplasm]
   Genes: AWOD_RS02440

16. N-Acetyl-D-glucosamine transport via diffusion (extracellular to periplasm)
   N-Acetyl-D-glucosamine [extracellular space] ⇌ N-Acetyl-D-glucosamine [periplasm]
   Genes: AWOD_RS02440

17. O-Acetyl-L-serine transport via diffusion (extracellular to periplasm)
   O-Acetyl-L-serine [extracellular space] ⇌ O-Acetyl-L-serine [periplasm]
   Genes: AWOD_RS02440

18. Acetate transport via diffusion (extracellular to periplasm)
   Acetate [extracellular space] ⇌ Acetate [periplasm]
   Genes: AWOD_RS02440 or AWOD_RS16755 or AWOD_RS18100

19. Adenine transport via diffusion (extracellular to periplasm)
   Adenine [extracellular space] ⇌ Adenine [periplasm]
   Genes: AWOD_RS02440

20. Agmatine transport via diffusion (extracellular to periplasm)
   Agmatine [extracellular space] ⇌ Agmatine [periplasm]
   Genes: AWOD_RS02440

21. D-alanyl-D-alanine (DalaDala) transport via diffusion (extracellular to periplasm)
   D-Alanyl-D-alanine [extracellular space] ⇌ D-Alanyl-D-alanine [periplasm]
   Genes: AWOD_RS02440

22. L-alanine transport via diffusion (extracellular to periplasm)
   L-Alanine [extracellular space] ⇌ L-Alanine [periplasm]
   Genes: AWOD_RS02440

23. Allantoin transport via diffusion (extracellular to periplasm)
   Allantoin [extracellular space] ⇌ Allantoin [periplasm]
   Genes: AWOD_RS02440

24. AMP transport via diffusion (extracellular to periplasm)
   AMP [extracellular space] ⇌ AMP [periplasm]
   Genes: AWOD_RS02440

25. GlcNAc-anhMurNAc transport via diffusion (extracellular to periplasm)
   N-Acetyl-D-glucosamine(anhydrous)N-Acetylmuramic acid [extracellular space] ⇌ N-Acetyl-D-glucosamine(anhydrous)N-Acetylmuramic acid [periplasm]
   Genes: AWOD_RS02440

26. L-arabinose transport via diffusion (extracellular to periplasm)
   L-Arabinose [extracellular space] ⇌ L-Arabinose [periplasm]
   Genes: AWOD_RS02440

27. L-arginine transport via diffusion (extracellular to periplasm)
   L-Arginine [extracellular space] ⇌ L-Arginine [periplasm]
   Genes: AWOD_RS02440

28. L-asparagine transport via diffusion (extracellular to periplasm)
   L-Asparagine [extracellular space] ⇌ L-Asparagine [periplasm]
   Genes: AWOD_RS02440

29. Arsenite transport via diffusion (extracellular to periplasm)
   Arsenite [extracellular space] ⇌ Arsenite [periplasm]
   Genes: AWOD_RS02440

30. L-aspartate transport via diffusion (extracellular to periplasm)
   L-Aspartate [extracellular space] ⇌ L-Aspartate [periplasm]
   Genes: AWOD_RS02440

31. Butyrate transport via diffusion (extracellular to periplasm)
   Butyrate (n-C4:0) [extracellular space] ⇌ Butyrate (n-C4:0) [periplasm]
   Genes: AWOD_RS02440 or AWOD_RS16755 or AWOD_RS18100

32. Calcium (Ca+2) transport via diffusion (extracellular to periplasm), EC 3.6.3.8
   Calcium [extracellular space] ⇌ Calcium [periplasm]
   Genes: AWOD_RS02440 or AWOD_RS16755 or AWOD_RS18100

33. Cadmium (Cd+2) transport via diffusion (extracellular to periplasm)
   Cadmium [extracellular space] ⇌ Cadmium [periplasm]
   Genes: AWOD_RS02440 or AWOD_RS16755 or AWOD_RS18100

34. L-Cysteinylglycine transport via diffusion (extracellular to periplasm)
   Cys-Gly [extracellular space] ⇌ Cys-Gly [periplasm]
   Genes: AWOD_RS02440

35. Choline transport via diffusion (extracellular to periplasm)
   Choline [extracellular space] ⇌ Choline [periplasm]
   Genes: AWOD_RS02440

36. Chitobiose transport via diffusion (extracellular to periplasm)
   N,N'-diacetylchitobiose [extracellular space] ⇌ N,N'-diacetylchitobiose [periplasm]
   Genes: AWOD_RS02440

37. Chloride (Cl-1) transport via diffusion (extracellular to periplasm)
   Chloride [extracellular space] ⇌ Chloride [periplasm]
   Genes: AWOD_RS02440 or AWOD_RS16755 or AWOD_RS18100

38. CMP transport via diffusion (extracellular to periplasm)
   CMP [extracellular space] ⇌ CMP [periplasm]
   Genes: AWOD_RS02440

39. Chloramphenicol transport via diffusion (extracellular to periplasm)
   Chloramphenicol [extracellular space] ⇌ Chloramphenicol [periplasm]
   Genes: AWOD_RS02440

40. CO2 transport via diffusion (extracellular to periplasm)
   CO2 [extracellular space] ⇌ CO2 [periplasm]
   Genes: AWOD_RS02440 or AWOD_RS16755 or AWOD_RS18100

41. Cobalt (Co+2) transport via diffusion (extracellular to periplasm)
   Co2+ [extracellular space] ⇌ Co2+ [periplasm]
   Genes: AWOD_RS02440 or AWOD_RS16755 or AWOD_RS18100

42. L-carnitine transport via diffusion (extracellular to periplasm)
   L-Carnitine [extracellular space] ⇌ L-Carnitine [periplasm]
   Genes: AWOD_RS02440

43. Cytosine transport via diffusion (extracellular to periplasm)
   Cytosine [extracellular space] ⇌ Cytosine [periplasm]
   Genes: AWOD_RS02440

44. Copper (Cu+2) transport via diffusion (extracellular to periplasm)
   Cu2+ [extracellular space] ⇌ Cu2+ [periplasm]
   Genes: AWOD_RS02440 or AWOD_RS16755 or AWOD_RS18100

45. Cyanide transport via diffusion (extracellular to periplasm)
   Hydrogen cyanide [extracellular space] ⇌ Hydrogen cyanide [periplasm]
   Genes: AWOD_RS02440

46. L-cysteine transport via diffusion (extracellular to periplasm)
   L-Cysteine [extracellular space] ⇌ L-Cysteine [periplasm]
   Genes: AWOD_RS02440

47. Cytidine transport via diffusion (extracellular to periplasm)
   Cytidine [extracellular space] ⇌ Cytidine [periplasm]
   Genes: AWOD_RS02440

48. D-Alanine transport via diffusion (extracellular to periplasm)
   D-Alanine [extracellular space] ⇌ D-Alanine [periplasm]
   Genes: AWOD_RS02440

49. DAMP transport via diffusion (extracellular to periplasm)
   DAMP [extracellular space] ⇌ DAMP [periplasm]
   Genes: AWOD_RS02440

50. D-arabinose transport via diffusion (extracellular to periplasm)
   D Arabinose [extracellular space] ⇌ D Arabinose [periplasm]
   Genes: AWOD_RS02440

51. Decanoate transport via diffusion (extracellular to periplasm)
   Decanoate (n-C10:0) [extracellular space] ⇌ Decanoate (n-C10:0) [periplasm]
   Genes: AWOD_RS02440

52. DCMP transport via diffusion (extracellular to periplasm)
   DCMP [extracellular space] ⇌ DCMP [periplasm]
   Genes: AWOD_RS02440

53. 2-dehydro-3-deoxy-D-gluconate transport via diffusion (extracellular to periplasm)
   2-Dehydro-3-deoxy-D-gluconate [extracellular space] ⇌ 2-Dehydro-3-deoxy-D-gluconate [periplasm]
   Genes: AWOD_RS02440

54. DGMP transport via diffusion (extracellular to periplasm)
   DGMP [extracellular space] ⇌ DGMP [periplasm]
   Genes: AWOD_RS02440

55. Deoxyguanosine transport via diffusion (extracellular to periplasm)
   Deoxyguanosine [extracellular space] ⇌ Deoxyguanosine [periplasm]
   Genes: AWOD_RS02440

56. Dihydroxyacetone transport via diffusion (extracellular to periplasm)
   Dihydroxyacetone [extracellular space] ⇌ Dihydroxyacetone [periplasm]
   Genes: AWOD_RS02440

57. DIMP transport via diffusion (extracellular to periplasm)
   DIMP [extracellular space] ⇌ DIMP [periplasm]
   Genes: AWOD_RS02440

58. Deoxyinosine transport via diffusion (extracellular to periplasm)
   Deoxyinosine [extracellular space] ⇌ Deoxyinosine [periplasm]
   Genes: AWOD_RS02440

59. Dimethyl sulfoxide transport via diffusion (extracellular to periplasm)
   Dimethyl sulfoxide [extracellular space] ⇌ Dimethyl sulfoxide [periplasm]
   Genes: AWOD_RS02440

60. Dimethyl sulfide transport via diffusion (extracellular to periplasm)
   Dimethyl sulfide [extracellular space] ⇌ Dimethyl sulfide [periplasm]
   Genes: AWOD_RS02440

61. Dopamine transport via diffusion (extracellular to periplasm)
   Dopamine [extracellular space] ⇌ Dopamine [periplasm]
   Genes: AWOD_RS02440

62. Doxorubicin transport via diffusion (extracellular to periplasm)
   Doxorubicin [extracellular space] ⇌ Doxorubicin [periplasm]
   Genes: AWOD_RS02440

63. DTMP transport via diffusion (extracellular to periplasm)
   DTMP [extracellular space] ⇌ DTMP [periplasm]
   Genes: AWOD_RS02440

64. DUMP transport via diffusion (extracellular to periplasm)
   DUMP [extracellular space] ⇌ DUMP [periplasm]
   Genes: AWOD_RS02440

65. Ethanol transport via diffusion (extracellular to periplasm)
   Ethanol [extracellular space] ⇌ Ethanol [periplasm]
   Genes: AWOD_RS02440 or AWOD_RS16755 or AWOD_RS18100

66. Formaldehyde transport via diffusion (extracellular to periplasm)
   Formaldehyde [extracellular space] ⇌ Formaldehyde [periplasm]
   Genes: AWOD_RS02440

67. Iron (II) transport via diffusion (extracellular to periplasm)
   Fe2+ [extracellular space] ⇌ Fe2+ [periplasm]
   Genes: AWOD_RS02440 or AWOD_RS16755 or AWOD_RS18100

68. Iron (III) transport via diffusion (extracellular to periplasm)
   Fe3+ [extracellular space] ⇌ Fe3+ [periplasm]
   Genes: AWOD_RS02440 or AWOD_RS16755 or AWOD_RS18100

69. Formamide transport via diffusion extracellular to periplasm
   Formamide [extracellular space] ⇌ Formamide [periplasm]
   Genes: AWOD_RS02440

70. Formate transport via diffusion (extracellular to periplasm)
   Formate [extracellular space] ⇌ Formate [periplasm]
   Genes: AWOD_RS02440 or AWOD_RS16755 or AWOD_RS18100

71. D-fructose transport via diffusion (extracellular to periplasm)
   D-Fructose [extracellular space] ⇌ D-Fructose [periplasm]
   Genes: AWOD_RS02440

72. D-fructuronate transport via diffusion (extracellular)
   D-Fructuronate [extracellular space] ⇌ D-Fructuronate [periplasm]
   Genes: AWOD_RS02440

73. Fumarate transport via diffusion (extracellular to periplasm)
   Fumarate [extracellular space] ⇌ Fumarate [periplasm]
   Genes: AWOD_RS02440

74. Fusidic acid transport via diffusion (extracellular to periplasm)
   Fusidic acid [extracellular space] ⇌ Fusidic acid [periplasm]
   Genes: AWOD_RS02440

75. D-glucose 1-phosphate transport via diffusion
   D-Glucose 1-phosphate [extracellular space] ⇌ D-Glucose 1-phosphate [periplasm]
   Genes: AWOD_RS02440

76. Glycero-3-phosphocholine transport via diffusion (extracellular to periplasm)
   Sn-Glycero-3-phosphocholine [extracellular space] ⇌ Sn-Glycero-3-phosphocholine [periplasm]
   Genes: AWOD_RS02440

77. Glycero-3-phosphoethanolamine transport via diffusion (extracellular to periplasm)
   Sn-Glycero-3-phosphoethanolamine [extracellular space] ⇌ Sn-Glycero-3-phosphoethanolamine [periplasm]
   Genes: AWOD_RS02440

78. Glycerophoglycerol transport via diffusion (extracellular to periplasm)
   Glycerophosphoglycerol [extracellular space] ⇌ Glycerophosphoglycerol [periplasm]
   Genes: AWOD_RS02440

79. Glycero-3-phospho-1-inositol transport via diffusion (extracellular to periplasm)
   Sn-Glycero-3-phospho-1-inositol [extracellular space] ⇌ Sn-Glycero-3-phospho-1-inositol [periplasm]
   Genes: AWOD_RS02440

80. Glycerophosphserine transport via diffusion (extracellular to periplasm)
   Glycerophosphoserine [extracellular space] ⇌ Glycerophosphoserine [periplasm]
   Genes: AWOD_RS02440

81. D-galactose 1-phosphate transport via diffusion (extracellular to periplasm)
   Alpha-D-Galactose 1-phosphate [extracellular space] ⇌ Alpha-D-Galactose 1-phosphate [periplasm]
   Genes: AWOD_RS02440

82. Beta D-galactose transport via diffusion (extracellular to periplasm)
   Beta D-Galactose [extracellular space] ⇌ Beta D-Galactose [periplasm]
   Genes: AWOD_RS02440

83. D-galactose transport via diffusion (extracellular to periplasm)
   D-Galactose [extracellular space] ⇌ D-Galactose [periplasm]
   Genes: AWOD_RS02440

84. Galactitol transport via diffusion (extracellular to periplasm)
   Galactitol [extracellular space] ⇌ Galactitol [periplasm]
   Genes: AWOD_RS02440

85. D-gluconate transport via diffusion (extracellular to periplasm)
   D-Gluconate [extracellular space] ⇌ D-Gluconate [periplasm]
   Genes: AWOD_RS02440

86. Glucose transport via diffusion (extracellular to periplasm)
   D-Glucose [extracellular space] ⇌ D-Glucose [periplasm]
   Genes: AWOD_RS02440

87. D-glucuronate 1-phosphate transport via diffusion (extracellular to periplasm)
   D-Glucuronate 1-phosphate [extracellular space] ⇌ D-Glucuronate 1-phosphate [periplasm]
   Genes: AWOD_RS02440

88. D-glucuronat transport via diffusion (extracellular to periplasm)
   D-Glucuronate [extracellular space] ⇌ D-Glucuronate [periplasm]
   Genes: AWOD_RS02440 or AWOD_RS16755 or AWOD_RS18100

89. L-glutamine transport via diffusion (extracellular to periplasm)
   L-Glutamine [extracellular space] ⇌ L-Glutamine [periplasm]
   Genes: AWOD_RS02440

90. L-glutamate transport via diffusion (extracellular to periplasm)
   L-Glutamate [extracellular space] ⇌ L-Glutamate [periplasm]
   Genes: AWOD_RS02440

91. Glyceraldehyde transport via diffusion (extracellular to periplasm)
   D-Glyceraldehyde [extracellular space] ⇌ D-Glyceraldehyde [periplasm]
   Genes: AWOD_RS02440

92. Glycine betaine transport via diffusion (extracellular to periplasm)
   Glycine betaine [extracellular space] ⇌ Glycine betaine [periplasm]
   Genes: AWOD_RS02440

93. Glycerol-2-phosphate transport via diffusion (extracellular to periplasm)
   Glycerol 2-phosphate [extracellular space] ⇌ Glycerol 2-phosphate [periplasm]
   Genes: AWOD_RS02440

94. Glycerol-3-phosphate transport via diffusion (extracellular to periplasm)
   Glycerol 3-phosphate [extracellular space] ⇌ Glycerol 3-phosphate [periplasm]
   Genes: AWOD_RS02440

95. Glycolate transport via diffusion (extracellular to periplasm)
   Glycolate [extracellular space] ⇌ Glycolate [periplasm]
   Genes: AWOD_RS02440

96. Glycerol transport via diffusion (extracellular to periplasm)
   Glycerol [extracellular space] ⇌ Glycerol [periplasm]
   Genes: AWOD_RS02440 or AWOD_RS16755 or AWOD_RS18100

97. Glycine transport via diffusion (extracellular to periplasm)
   Glycine [extracellular space] ⇌ Glycine [periplasm]
   Genes: AWOD_RS02440

98. GMP transport via diffusion (extracellular to periplasm)
   GMP [extracellular space] ⇌ GMP [periplasm]
   Genes: AWOD_RS02440

99. Guanosine transport via diffusion (extracellular to periplasm)
   Guanosine [extracellular space] ⇌ Guanosine [periplasm]
   Genes: AWOD_RS02440

100. Glutathione transport via diffusion (extracellular to periplasm)
   Reduced glutathione [extracellular space] ⇌ Reduced glutathione [periplasm]
   Genes: AWOD_RS02440

101. Hydrogen peroxide transport via diffusion (external)
   Hydrogen peroxide [extracellular space] ⇌ Hydrogen peroxide [periplasm]
   Genes: AWOD_RS02440

102. H2O transport via diffusion (extracellular to periplasm)
   H2O [extracellular space] ⇌ H2O [periplasm]
   Genes: AWOD_RS02440 or AWOD_RS05800 or AWOD_RS16755 or AWOD_RS18100 (can also be spontaneous)

103. H2s transport via diffusion (extracellular to periplasm)
   Hydrogen sulfide [extracellular space] ⇌ Hydrogen sulfide [periplasm]
   Genes: AWOD_RS02440

104. Hydrogen transport via diffusion (extracellular to periplasm)
   H2 [extracellular space] ⇌ H2 [periplasm]
   Genes: AWOD_RS02440 or AWOD_RS16755 or AWOD_RS18100

105. Mercury (Hg+2) transport via diffusion (extracellular to periplasm)
   Hg2+ [extracellular space] ⇌ Hg2+ [periplasm]
   Genes: AWOD_RS02440

106. L-histidine transport via diffusion (extracellular to periplasm)
   L-Histidine [extracellular space] ⇌ L-Histidine [periplasm]
   Genes: AWOD_RS02440

107. L-homoserine transport via diffusion (extracellular to periplasm)
   L-Homoserine [extracellular space] ⇌ L-Homoserine [periplasm]
   Genes: AWOD_RS02440

108. Proton transport via diffusion (extracellular to periplasm)
   H+ [extracellular space] ⇌ H+ [periplasm]
   Genes: AWOD_RS02440 or AWOD_RS16755 or AWOD_RS18100

109. Hexanoate transport via diffusion (extracellular to periplasm)
   Hexanoate (n-C6:0) [extracellular space] ⇌ Hexanoate (n-C6:0) [periplasm]
   Genes: AWOD_RS02440

110. Hypoxanthine transport via diffusion (extracellular to periplasm)
   Hypoxanthine [extracellular space] ⇌ Hypoxanthine [periplasm]
   Genes: AWOD_RS02440 or AWOD_RS16755 or AWOD_RS18100

111. L-isoleucine transport via diffusion (extracellular to periplasm)
   L-Isoleucine [extracellular space] ⇌ L-Isoleucine [periplasm]
   Genes: AWOD_RS02440 or AWOD_RS16755 or AWOD_RS18100

112. IMP transport via diffusion (extracellular to periplasm)
   IMP [extracellular space] ⇌ IMP [periplasm]
   Genes: AWOD_RS02440

113. Indole transport via diffusion (extracellular to periplasm)
   Indole [extracellular space] ⇌ Indole [periplasm]
   Genes: AWOD_RS02440

114. Inositol transport via diffusion (extracellular to periplasm)
   Myo-Inositol [extracellular space] ⇌ Myo-Inositol [periplasm]
   Genes: AWOD_RS02440

115. Potassium transport via diffusion (extracellular to periplasm)
   Potassium [extracellular space] ⇌ Potassium [periplasm]
   Genes: AWOD_RS02440 or AWOD_RS16755 or AWOD_RS18100

116. L-alanyl-D-glutamate transport via diffusion (extracellular to periplasm)
   L-alanine-D-glutamate [extracellular space] ⇌ L-alanine-D-glutamate [periplasm]
   Genes: AWOD_RS02440

117. L-alanyl-L-glutamate transport via diffusion (extracellular to periplasm)
   L-alanine-L-glutamate [extracellular space] ⇌ L-alanine-L-glutamate [periplasm]
   Genes: AWOD_RS02440

118. Lactose transport via diffusion (extracellular to periplasm)
   Lactose [extracellular space] ⇌ Lactose [periplasm]
   Genes: AWOD_RS02440

119. L-leucine transport via diffusion (extracellular to periplasm)
   L-Leucine [extracellular space] ⇌ L-Leucine [periplasm]
   Genes: AWOD_RS02440 or AWOD_RS16755 or AWOD_RS18100

120. L-lysine transport via diffusion (extracellular to periplasm)
   L-Lysine [extracellular space] ⇌ L-Lysine [periplasm]
   Genes: AWOD_RS02440 or AWOD_RS16755 or AWOD_RS18100

121. Malate transport via diffusion (extracellular to periplasm)
   L-Malate [extracellular space] ⇌ L-Malate [periplasm]
   Genes: AWOD_RS02440

122. Melibiose transport via diffusion (extracellular to periplasm)
   Melibiose [extracellular space] ⇌ Melibiose [periplasm]
   Genes: AWOD_RS02440

123. Methanol transport via diffusion (extracellular to periplasm)
   Methanol [extracellular space] ⇌ Methanol [periplasm]
   Genes: AWOD_RS02440 or AWOD_RS16755 or AWOD_RS18100

124. L-methionine transport via diffusion (extracellular to periplasm)
   L-Methionine [extracellular space] ⇌ L-Methionine [periplasm]
   Genes: AWOD_RS02440

125. Magnesium (Mg+2) transport via diffusion (extracellular to periplasm)
   Magnesium [extracellular space] ⇌ Magnesium [periplasm]
   Genes: AWOD_RS02440 or AWOD_RS16755 or AWOD_RS18100

126. Minocycline transport via diffusion (extracellular to periplasm)
   Minocycline [extracellular space] ⇌ Minocycline [periplasm]
   Genes: AWOD_RS02440

127. Mannitol transport via diffusion (extracellular to periplasm)
   D-Mannitol [extracellular space] ⇌ D-Mannitol [periplasm]
   Genes: AWOD_RS02440

128. Manganese (Mn+2) transport via diffusion (extracellular to periplasm)
   Mn2+ [extracellular space] ⇌ Mn2+ [periplasm]
   Genes: AWOD_RS02440 or AWOD_RS16755 or AWOD_RS18100

129. Molybdate transport via diffusion (extracellular to periplasm)
   Molybdate [extracellular space] ⇌ Molybdate [periplasm]
   Genes: AWOD_RS02440 or AWOD_RS16755 or AWOD_RS18100

130. Methanesulfonate transport via diffusion (extracellular to periplasm)
   Methanesulfonate [extracellular space] ⇌ Methanesulfonate [periplasm]
   Genes: AWOD_RS02440 or AWOD_RS16755 or AWOD_RS18100

131. Nitrious oxide transport via diffusion (extracellular to periplasm)
   Nitrous oxide [extracellular space] ⇌ Nitrous oxide [periplasm]
   Genes: AWOD_RS02440

132. Nicotinic acid transport via diffusion (extracellular to periplasm)
   Nicotinate [extracellular space] ⇌ Nicotinate [periplasm]
   Genes: AWOD_RS02440

133. Sodium transport via diffusion (extracellular to periplasm)
   Sodium [extracellular space] ⇌ Sodium [periplasm]
   Genes: AWOD_RS02440 or AWOD_RS16755 or AWOD_RS18100

134. Ammonia transport via diffusion (extracellular to periplasm)
   Ammonium [extracellular space] ⇌ Ammonium [periplasm]
   Genes: AWOD_RS02440 or AWOD_RS16755 or AWOD_RS18100 (can also be spontaneous)

135. Nickel transport via diffusion (extracellular to periplasm)
   Nickel [extracellular space] ⇌ Nickel [periplasm]
   Genes: AWOD_RS02440 or AWOD_RS16755 or AWOD_RS18100

136. NMN transport via diffusion (extracellular to periplasm)
   NMN [extracellular space] ⇌ NMN [periplasm]
   Genes: AWOD_RS02440

137. Nitrite transport via diffusion (extracellular to periplasm)
   Nitrite [extracellular space] ⇌ Nitrite [periplasm]
   Genes: AWOD_RS02440 or AWOD_RS16755 or AWOD_RS18100

138. Nitrate transport via diffusion (extracellular to periplasm)
   Nitrate [extracellular space] ⇌ Nitrate [periplasm]
   Genes: AWOD_RS02440 or AWOD_RS16755 or AWOD_RS18100

139. Nitric oxide transport via diffusion (extracellular to periplasm)
   Nitric oxide [extracellular space] ⇌ Nitric oxide [periplasm]
   Genes: AWOD_RS02440

140. Oxygen transport via diffusion (extracellular to periplasm)
   O2 [extracellular space] ⇌ O2 [periplasm]
   Genes: AWOD_RS02440

141. Oxaloacetate transport via diffusion extracellular to periplasm, EC 5.3.2.2
   Oxaloacetate [extracellular space] ⇌ Oxaloacetate [periplasm]
   Genes: AWOD_RS02440

142. Octanoate transport via diffusion (extracellular to periplasm)
   Octanoate (n-C8:0) [extracellular space] ⇌ Octanoate (n-C8:0) [periplasm]
   Genes: AWOD_RS02440

143. Ornithine transport via diffusion (extracellular to periplasm)
   Ornithine [extracellular space] ⇌ Ornithine [periplasm]
   Genes: AWOD_RS02440

144. Orotate transport via diffusion (extracellular to periplasm)
   Orotate [extracellular space] ⇌ Orotate [periplasm]
   Genes: AWOD_RS02440

145. Phenethylacetaldehyde transport via diffusion (extracellular to periplasm)
   Phenylacetaldehyde [extracellular space] ⇌ Phenylacetaldehyde [periplasm]
   Genes: AWOD_RS02440

146. L-phenylalanine transport via diffusion (extracellular to periplasm)
   L-Phenylalanine [extracellular space] ⇌ L-Phenylalanine [periplasm]
   Genes: AWOD_RS02440

147. Phosphate transport via diffusion (extracellular to periplasm)
   Phosphate [extracellular space] ⇌ Phosphate [periplasm]
   Genes: AWOD_RS02440 or AWOD_RS16755 or AWOD_RS18100

148. Propanal transport via diffusion (extracellular to periplasm)
   Propanal [extracellular space] ⇌ Propanal [periplasm]
   Genes: AWOD_RS02440

149. Propionate transport via diffusion
   Propionate (n-C3:0) [extracellular space] ⇌ Propionate (n-C3:0) [periplasm]
   Genes: AWOD_RS02440 or AWOD_RS16755 or AWOD_RS18100

150. 3-phenylpropionate transport via diffusion (extracellular to periplasm)
   Phenylpropanoate [extracellular space] ⇌ Phenylpropanoate [periplasm]
   Genes: AWOD_RS02440

151. L-Prolinylglycine transport via diffusion (extracellular to periplasm)
   L-Prolinylglycine [extracellular space] ⇌ L-Prolinylglycine [periplasm]
   Genes: AWOD_RS02440

152. L-proline transport via diffusion (extracellular to periplasm)
   L-Proline [extracellular space] ⇌ L-Proline [periplasm]
   Genes: AWOD_RS02440

153. Putrescine transport via diffusion (extracellular to periplasm)
   Putrescine [extracellular space] ⇌ Putrescine [periplasm]
   Genes: AWOD_RS02440

154. Pyridoxamine transport via diffusion (extracellular)
   Pyridoxamine [extracellular space] ⇌ Pyridoxamine [periplasm]
   Genes: AWOD_RS02440

155. Pyridoxine transport via diffusion (extracellular)
   Pyridoxine [extracellular space] ⇌ Pyridoxine [periplasm]
   Genes: AWOD_RS02440

156. Pyruvate transport via diffusion (extracellular to periplasm)
   Pyruvate [extracellular space] ⇌ Pyruvate [periplasm]
   Genes: AWOD_RS02440 or AWOD_RS16755 or AWOD_RS18100

157. Quinate transport via diffusion (extracellular to periplasm)
   Quinate [extracellular space] ⇌ Quinate [periplasm]
   Genes: AWOD_RS02440

158. Raffinose transport transport via diffusion extracellular to periplasm
   Raffinose [extracellular space] ⇌ Raffinose [periplasm]
   Genes: AWOD_RS02440

159. Ribose transport via diffusion (extracellular to periplasm)
   D-Ribose [extracellular space] ⇌ D-Ribose [periplasm]
   Genes: AWOD_RS02440

160. L-serine transport via diffusion (extracellular to periplasm)
   L-Serine [extracellular space] ⇌ L-Serine [periplasm]
   Genes: AWOD_RS02440

161. Sulfite transport via diffusion (extracellular to periplasm)
   Sulfite [extracellular space] ⇌ Sulfite [periplasm]
   Genes: AWOD_RS02440 or AWOD_RS16755 or AWOD_RS18100

162. Sulfate transport via diffusion (extracellular to periplasm)
   Sulfate [extracellular space] ⇌ Sulfate [periplasm]
   Genes: AWOD_RS02440 or AWOD_RS16755 or AWOD_RS18100

163. Spermidine transport via diffusion (extracellular to periplasm)
   Spermidine [extracellular space] ⇌ Spermidine [periplasm]
   Genes: AWOD_RS02440

164. Succinate transport via diffusion (extracellular to periplasm)
   Succinate [extracellular space] ⇌ Succinate [periplasm]
   Genes: AWOD_RS02440

165. Sucrose transport transport via diffusion (extracellular to periplasm)
   Sucrose [extracellular space] ⇌ Sucrose [periplasm]
   Genes: AWOD_RS02440

166. Sucrose transport via permease
   Sucrose [periplasm] → Sucrose [cytosol]
   Genes: AWOD_RS16845

167. D-tartrate transport via diffusion (extracellular to periplasm)
   D-tartrate [extracellular space] ⇌ D-tartrate [periplasm]
   Genes: AWOD_RS02440

168. Thiocyanate transport via diffusion (extracellular to periplasm)
   Thiocyanate [extracellular space] ⇌ Thiocyanate [periplasm]
   Genes: AWOD_RS02440

169. Tetrathionate transport via diffusion extracellular to periplasm
   Tetrathionate [extracellular space] ⇌ Tetrathionate [periplasm]
   Genes: AWOD_RS02440

170. Thymidine transport via diffusion (extracellular to periplasm)
   Thymidine [extracellular space] ⇌ Thymidine [periplasm]
   Genes: AWOD_RS02440

171. Thiamine transport via diffusion (extracellular to periplasm)
   Thiamin [extracellular space] ⇌ Thiamin [periplasm]
   Genes: AWOD_RS02440

172. L-threonine transport via diffusion (extracellular to periplasm)
   L-Threonine [extracellular space] ⇌ L-Threonine [periplasm]
   Genes: AWOD_RS02440

173. Trimethylamine N-oxide transport via diffusion (extracellular to periplasm)
   Trimethylamine N-oxide [extracellular space] ⇌ Trimethylamine N-oxide [periplasm]
   Genes: AWOD_RS02440

174. Trimethylamine transport via diffusion (extracellular to periplasm)
   Trimethylamine [extracellular space] ⇌ Trimethylamine [periplasm]
   Genes: AWOD_RS02440

175. Trehalose transport via diffusion (extracellular to periplasm)
   Trehalose [extracellular space] ⇌ Trehalose [periplasm]
   Genes: AWOD_RS02440

176. L-tryptophan transport via diffusion (extracellular to periplasm)
   L-Tryptophan [extracellular space] ⇌ L-Tryptophan [periplasm]
   Genes: AWOD_RS02440

177. Thiosulfate transport via diffusion (extracellular to periplasm)
   Thiosulfate [extracellular space] ⇌ Thiosulfate [periplasm]
   Genes: AWOD_RS02440 or AWOD_RS16755 or AWOD_RS18100

178. Tetracycline transport via diffusion (extracellular to periplasm)
   Tetracycline [extracellular space] ⇌ Tetracycline [periplasm]
   Genes: AWOD_RS02440

179. L-tyrosine transport via diffusion (extracellular to periplasm)
   L-Tyrosine [extracellular space] ⇌ L-Tyrosine [periplasm]
   Genes: AWOD_RS02440

180. UDP-N-acetyl-D-glucosamine transport via diffusion (extracellular to periplasm)
   UDP-N-acetyl-D-glucosamine [extracellular space] ⇌ UDP-N-acetyl-D-glucosamine [periplasm]
   Genes: AWOD_RS02440

181. UDP-N-acetyl-D-galactosamine transport via diffusion (extracellular to periplasm)
   UDP-N-acetyl-D-galactosamine [extracellular space] ⇌ UDP-N-acetyl-D-galactosamine [periplasm]
   Genes: AWOD_RS02440

182. UDPgalactose transport via diffusion (extracellular to periplasm)
   UDPgalactose [extracellular space] ⇌ UDPgalactose [periplasm]
   Genes: AWOD_RS02440

183. UDP-D-glucuronate transport via diffusion (extracellular to periplasm)
   UDP-D-glucuronate [extracellular space] ⇌ UDP-D-glucuronate [periplasm]
   Genes: AWOD_RS02440

184. UDPglucose transport via diffusion (extracellular to periplasm)
   UDPglucose [extracellular space] ⇌ UDPglucose [periplasm]
   Genes: AWOD_RS02440

185. UMP transport via diffusion (extracellular to periplasm)
   UMP [extracellular space] ⇌ UMP [periplasm]
   Genes: AWOD_RS02440

186. Urea transport via diffusion (extracellular to periplasm)
   Urea [extracellular space] ⇌ Urea [periplasm]
   Genes: AWOD_RS02440

187. L-valine transport via diffusion (extracellular to periplasm)
   L-Valine [extracellular space] ⇌ L-Valine [periplasm]
   Genes: AWOD_RS02440 or AWOD_RS16755 or AWOD_RS18100

188. Xanthine transport via diffusion (extracellular to periplasm)
   Xanthine [extracellular space] ⇌ Xanthine [periplasm]
   Genes: AWOD_RS02440

189. XMP transport via diffusion (extracellular to periplasm)
   Xanthosine 5'-phosphate [extracellular space] ⇌ Xanthosine 5'-phosphate [periplasm]
   Genes: AWOD_RS02440

190. Xanthosine transport via diffusion (extracellular to periplasm)
   Xanthosine [extracellular space] ⇌ Xanthosine [periplasm]
   Genes: AWOD_RS02440

191. Zinc (Zn+2) transport via diffusion (extracellular to periplasm)
   Zinc [extracellular space] ⇌ Zinc [periplasm]
   Genes: AWOD_RS02440 or AWOD_RS16755 or AWOD_RS18100

Subsystem: Transport, Outer Membrane Porin